Target: NUTM2E
Organism: Homo sapiens
Evidence: text mining, prediction, high-throughput screens or automatic expansion of pathway diagrams; not curated as such by hand
Identifier: B1AL46
Protein name: NUT family member 2E

Text-mined or predicted regulation:
Transcription factors without a cited paper, each regulates transcription of NUTM2E: ETS1, FOS, FOXP1, TFAP2C [PAZAR, DoRothEA confidence D]